Pathway: Peptidoglycan biosynthesis - Streptomyces violaceusniger
KEGG pathway svl00550
Organism: Streptomyces violaceusniger (Prokaryotes > Bacteria > Actinomycetota > Streptomyces)
The steps and any description are KEGG's general ones. This genome's genes are matched to them by orthology.
Class: Metabolism > Glycan biosynthesis and metabolism

Peptidoglycan is a macromolecule made of long aminosugar strands cross-linked by short peptides. It forms the cell wall in bacteria surrounding the cytoplasmic membrane. The glycan strands are typically comprised of repeating N-acetylglucosamine (GlcNAc) and N-acetylmuramic acid (MurNAc) disaccharides. Each MurNAc is linked to a peptide of three to five amino acid residues. Disaccharide subunits are first assembled on the cytoplasmic side of the bacterial membrane on a polyisoprenoid anchor (lipid I and II). Polymerization of disaccharide subunits by transglycosylases and cross-linking of glycan strands by transpeptidases occur on the other side of the membrane. Bacterial cell wall biosynthesis inhibitors form a major class of antibiotics.

Reactions:
UDP-N-acetyl-alpha-D-glucosamine => UDP-N-acetyl-3-(1-carboxyvinyl)-D-glucosamine. Phosphoenolpyruvate + UDP-N-acetyl-alpha-D-glucosamine <=> UDP-N-acetyl-3-(1-carboxyvinyl)-D-glucosamine + Orthophosphate (R00660, EC 2.5.1.7). Catalysed by UDP-N-acetylglucosamine 1-carboxyvinyltransferase: Strvi_2269, Strvi_8309.
UDP-N-acetyl-3-(1-carboxyvinyl)-D-glucosamine => UDP-N-acetylmuramate. UDP-N-acetylmuramate + NAD+ <=> UDP-N-acetyl-3-(1-carboxyvinyl)-D-glucosamine + NADH + H+ (R03191, EC 1.3.1.98). Catalysed by UDP-N-acetylmuramate dehydrogenase: Strvi_0851.
UDP-N-acetylmuramate => UDP-N-acetylmuramoyl-L-alanine. ATP + UDP-N-acetylmuramate + L-Alanine <=> ADP + Orthophosphate + UDP-N-acetylmuramoyl-L-alanine (R03193, EC 6.3.2.8). Catalysed by UDP-N-acetylmuramate--alanine ligase: Strvi_2336.
UDP-N-acetylmuramoyl-L-alanine => UDP-N-acetylmuramoyl-L-alanyl-D-glutamate. ATP + UDP-N-acetylmuramoyl-L-alanine + D-Glutamate <=> ADP + Orthophosphate + UDP-N-acetylmuramoyl-L-alanyl-D-glutamate (R02783, EC 6.3.2.9). Catalysed by UDP-N-acetylmuramoylalanine--D-glutamate ligase: Strvi_7167.
UDP-N-acetylmuramoyl-L-alanyl-gamma-D-glutamyl-L-lysine + D-Alanyl-D-alanine => UDPMurNAc(oyl-L-Ala-D-gamma-Glu-L-Lys-D-Ala-D-Ala). ATP + UDP-N-acetylmuramoyl-L-alanyl-gamma-D-glutamyl-L-lysine + D-Alanyl-D-alanine <=> ADP + Orthophosphate + UDPMurNAc(oyl-L-Ala-D-gamma-Glu-L-Lys-D-Ala-D-Ala) (R04573, EC 6.3.2.10). Catalysed by UDP-N-acetylmuramoyl-tripeptide--D-alanyl-D-alanine ligase: Strvi_7169.
UDPMurNAc(oyl-L-Ala-D-gamma-Glu-L-Lys-D-Ala-D-Ala) + di-trans,poly-cis-Undecaprenyl phosphate => MurAc(oyl-L-Ala-D-gamma-Glu-L-Lys-D-Ala-D-Ala)-diphospho-undecaprenol. UDPMurNAc(oyl-L-Ala-D-gamma-Glu-L-Lys-D-Ala-D-Ala) + di-trans,poly-cis-Undecaprenyl phosphate <=> UMP + MurAc(oyl-L-Ala-D-gamma-Glu-L-Lys-D-Ala-D-Ala)-diphospho-undecaprenol (R05629, EC 2.7.8.13). Catalysed by phospho-N-acetylmuramoyl-pentapeptide-transferase: Strvi_7168.
MurAc(oyl-L-Ala-D-gamma-Glu-L-Lys-D-Ala-D-Ala)-diphospho-undecaprenol => Undecaprenyl-diphospho-N-acetylmuramoyl-(N-acetylglucosamine)-L-alanyl-gamma-D-glutamyl-L-lysyl-D-alanyl-D-alanine. MurAc(oyl-L-Ala-D-gamma-Glu-L-Lys-D-Ala-D-Ala)-diphospho-undecaprenol + UDP-N-acetyl-alpha-D-glucosamine <=> Undecaprenyl-diphospho-N-acetylmuramoyl-(N-acetylglucosamine)-L-alanyl-gamma-D-glutamyl-L-lysyl-D-alanyl-D-alanine + UDP (R05662, EC 2.4.1.227). Catalysed by UDP-N-acetylglucosamine--N-acetylmuramyl-(pentapeptide) pyrophosphoryl-undecaprenol N-acetylglucosamine transferase: Strvi_7165.
Undecaprenyl-diphospho-N-acetylmuramoyl-(N-acetylglucosamine)-L-alanyl-gamma-D-glutamyl-L-lysyl-D-alanyl-D-alanine => Undecaprenyl-diphospho-N-acetylmuramoyl-(N-acetylglucosamine)-L-alanyl-D-isoglutaminyl-L-lysyl-D-alanyl-D-alanine. ATP + Undecaprenyl-diphospho-N-acetylmuramoyl-(N-acetylglucosamine)-L-alanyl-gamma-D-glutamyl-L-lysyl-D-alanyl-D-alanine + Ammonia <=> ADP + Orthophosphate + Undecaprenyl-diphospho-N-acetylmuramoyl-(N-acetylglucosamine)-L-alanyl-D-isoglutaminyl-L-lysyl-D-alanyl-D-alanine (R05030, EC 6.3.5.13). Catalysed by lipid II isoglutaminyl synthase (glutamine-hydrolysing): Strvi_3558; lipid II isoglutaminyl synthase (glutamine-hydrolysing): Strvi_3559.
UDP-N-acetylmuramoyl-L-alanyl-D-glutamate => UDP-N-acetylmuramoyl-L-alanyl-gamma-D-glutamyl-meso-2,6-diaminopimelate. ATP + UDP-N-acetylmuramoyl-L-alanyl-D-glutamate + meso-2,6-Diaminoheptanedioate <=> ADP + Orthophosphate + UDP-N-acetylmuramoyl-L-alanyl-gamma-D-glutamyl-meso-2,6-diaminopimelate (R02788, EC 6.3.2.13). Catalysed by UDP-N-acetylmuramoyl-L-alanyl-D-glutamate--2,6-diaminopimelate ligase: Strvi_4740, Strvi_7170.
UDP-N-acetylmuramoyl-L-alanyl-gamma-D-glutamyl-meso-2,6-diaminopimelate + D-Alanyl-D-alanine => UDP-N-acetylmuramoyl-L-alanyl-D-glutamyl-6-carboxy-L-lysyl-D-alanyl-D-alanine. ATP + UDP-N-acetylmuramoyl-L-alanyl-gamma-D-glutamyl-meso-2,6-diaminopimelate + D-Alanyl-D-alanine <=> ADP + Orthophosphate + UDP-N-acetylmuramoyl-L-alanyl-D-glutamyl-6-carboxy-L-lysyl-D-alanyl-D-alanine (R04617, EC 6.3.2.10). Catalysed by UDP-N-acetylmuramoyl-tripeptide--D-alanyl-D-alanine ligase: Strvi_7169.
UDP-N-acetylmuramoyl-L-alanyl-D-glutamyl-6-carboxy-L-lysyl-D-alanyl-D-alanine + di-trans,poly-cis-Undecaprenyl phosphate => Undecaprenyl-diphospho-N-acetylmuramoyl-L-alanyl-D-glutamyl-meso-2,6-diaminopimeloyl-D-alanyl-D-alanine. UDP-N-acetylmuramoyl-L-alanyl-D-glutamyl-6-carboxy-L-lysyl-D-alanyl-D-alanine + di-trans,poly-cis-Undecaprenyl phosphate <=> UMP + Undecaprenyl-diphospho-N-acetylmuramoyl-L-alanyl-D-glutamyl-meso-2,6-diaminopimeloyl-D-alanyl-D-alanine (R05630, EC 2.7.8.13). Catalysed by phospho-N-acetylmuramoyl-pentapeptide-transferase: Strvi_7168.
Undecaprenyl-diphospho-N-acetylmuramoyl-L-alanyl-D-glutamyl-meso-2,6-diaminopimeloyl-D-alanyl-D-alanine => Undecaprenyl-diphospho-N-acetylmuramoyl-(N-acetylglucosamine)-L-alanyl-D-glutamyl-meso-2,6-diaminopimeloyl-D-alanyl-D-alanine. Undecaprenyl-diphospho-N-acetylmuramoyl-L-alanyl-D-glutamyl-meso-2,6-diaminopimeloyl-D-alanyl-D-alanine + UDP-N-acetyl-alpha-D-glucosamine <=> Undecaprenyl-diphospho-N-acetylmuramoyl-(N-acetylglucosamine)-L-alanyl-D-glutamyl-meso-2,6-diaminopimeloyl-D-alanyl-D-alanine + UDP (R05032, EC 2.4.1.227). Catalysed by UDP-N-acetylglucosamine--N-acetylmuramyl-(pentapeptide) pyrophosphoryl-undecaprenol N-acetylglucosamine transferase: Strvi_7165.
UDP-N-acetyl-3-(1-carboxyvinyl)-D-glucosamine => UDP-N-acetylmuramate. UDP-N-acetylmuramate + NADP+ <=> UDP-N-acetyl-3-(1-carboxyvinyl)-D-glucosamine + NADPH + H+ (R03192, EC 1.3.1.98). Catalysed by UDP-N-acetylmuramate dehydrogenase: Strvi_0851.
D-Alanine <=> D-Alanyl-D-alanine. ATP + 2 D-Alanine <=> ADP + Orthophosphate + D-Alanyl-D-alanine (R01150, EC 6.3.2.4). Catalysed by D-alanine-D-alanine ligase: Strvi_1911.
trans,trans-Farnesyl diphosphate => di-trans,poly-cis-Undecaprenyl diphosphate. trans,trans-Farnesyl diphosphate + 8 Isopentenyl diphosphate <=> di-trans,poly-cis-Undecaprenyl diphosphate + 8 Diphosphate (R06447, EC 2.5.1.31). Catalysed by undecaprenyl diphosphate synthase: Strvi_7798.
di-trans,poly-cis-Undecaprenyl diphosphate => di-trans,poly-cis-Undecaprenyl phosphate. di-trans,poly-cis-Undecaprenyl diphosphate + H2O <=> di-trans,poly-cis-Undecaprenyl phosphate + Orthophosphate (R05627, EC 3.6.1.27). Catalysed by undecaprenyl-diphosphatase: Strvi_3467, Strvi_5183, Strvi_6328; undecaprenyl-diphosphatase: Strvi_0596.

Other genes on the map:
Strvi_1350: glycosyl transferase family 51 [K05366; EC 2.4.99.28, 3.4.16.4]
Strvi_7897: penicillin-binding protein 2 [K05515; EC 3.4.16.4]
Strvi_7171: penicillin-binding protein transpeptidase [K03587; EC 3.4.16.4]
Strvi_0275: penicillin-binding protein transpeptidase [K05364]
Strvi_7904: penicillin-binding protein transpeptidase [K05364]
Strvi_0709: peptidase S11 D-alanyl-D-alanine carboxypeptidase 1 [K07258; EC 3.4.16.4]
Strvi_5898: peptidase S11 D-alanyl-D-alanine carboxypeptidase 1 [K07258; EC 3.4.16.4]
Strvi_5494: peptidase S11 D-alanyl-D-alanine carboxypeptidase 1 [K07258; EC 3.4.16.4]
Strvi_8621: peptidase S11 D-alanyl-D-alanine carboxypeptidase 1 [K07258; EC 3.4.16.4]
Strvi_1025: peptidase S11 D-alanyl-D-alanine carboxypeptidase 1 [K07258; EC 3.4.16.4]
Strvi_5900: D-alanyl-D-alanine carboxypeptidase/D-alanyl-D-alanine-endopeptidase [K07259; EC 3.4.16.4, 3.4.21.-]
Strvi_8906: D-alanyl-D-alanine carboxypeptidase/D-alanyl-D-alanine-endopeptidase [K07259; EC 3.4.16.4, 3.4.21.-]
Strvi_8329: D-alanyl-D-alanine carboxypeptidase/D-alanyl-D-alanine-endopeptidase [K07259; EC 3.4.16.4, 3.4.21.-]
